Protein ubiquitination in Aspergillus campestris IBT 28561

Class: Protein modification. Proteins placed by automatic annotation (unreviewed entries).

Other members. Genes: P168DRAFT_299750 (A0A2I1CTE1), P168DRAFT_292264 (A0A2I1CX28), P168DRAFT_239184 (A0A2I1CY12), P168DRAFT_239118 (A0A2I1CYD8), P168DRAFT_291804 (A0A2I1CYG8), P168DRAFT_255222 (A0A2I1CZP7), P168DRAFT_253906 (A0A2I1D0R4), P168DRAFT_288835 (A0A2I1D672), P168DRAFT_265839 (A0A2I1D6C8), P168DRAFT_303276 (A0A2I1D6I7), P168DRAFT_317113 (A0A2I1D6T5), P168DRAFT_288723 (A0A2I1DAD7), P168DRAFT_287496 (A0A2I1DAT6), P168DRAFT_308029 (A0A2I1DD21), P168DRAFT_286853 (A0A2I1DFX3), P168DRAFT_230222 (A0A2I1DGF7)
